Organism: Anopheles gambiae. Proteins placed by automatic annotation (unreviewed entries).

Sub-pathway: D-glyceraldehyde 3-phosphate and acetaldehyde from 2-deoxy-alpha-D-ribose 1-phosphate
Step 2 of 2: deoxyribose-phosphate aldolase (EC 4.1.2.4). Genes: AGAP009161 (A0A1S4H130)
  2-deoxy-D-ribose 5-phosphate = D-glyceraldehyde 3-phosphate + acetaldehyde [RHEA:12821]

Pathway: 2-deoxy-D-ribose 1-phosphate degradation (carbohydrate degradation) in Anopheles gambiae.
